Pathway: beta-Alanine metabolism - Erwinia sorbitola
KEGG pathway erwi00410
Organism: Erwinia sorbitola (Prokaryotes > Bacteria > Enterobacteria > Erwinia)
Derived from the reference map by orthology, which does not show that the pathway is active here.
Class: Metabolism > Metabolism of other amino acids

Reactions
  Propenoyl-CoA <=> 3-Hydroxypropionyl-CoA. 3-Hydroxypropionyl-CoA <=> Propenoyl-CoA + H2O (R03045, EC 4.2.1.17). Catalysed by 3-hydroxyacyl-CoA dehydrogenase / enoyl-CoA hydratase / 3-hydroxybutyryl-CoA epimerase: fadJ (GN242_06065); 3-hydroxyacyl-CoA dehydrogenase / enoyl-CoA hydratase / 3-hydroxybutyryl-CoA epimerase / enoyl-CoA isomerase: fadB (GN242_19885).
  3-Oxopropanoate => Acetyl-CoA. 3-Oxopropanoate + CoA + NAD+ <=> Acetyl-CoA + CO2 + NADH + H+ (R00705, EC 1.2.1.18, 1.2.1.27). Catalysed by malonate-semialdehyde dehydrogenase (acetylating) / methylmalonate-semialdehyde dehydrogenase: mmsA (GN242_01120).
  3-Oxopropanoate => Acetyl-CoA. 3-Oxopropanoate + CoA + NADP+ <=> Acetyl-CoA + CO2 + NADPH + H+ (R00706, EC 1.2.1.18). Catalysed by malonate-semialdehyde dehydrogenase (acetylating) / methylmalonate-semialdehyde dehydrogenase: mmsA.
  beta-Alanine <=> 3-Oxopropanoate. beta-Alanine + 2-Oxoglutarate <=> 3-Oxopropanoate + L-Glutamate (R00908, EC 2.6.1.19). Catalysed by 4-aminobutyrate aminotransferase: GN242_06315; 4-aminobutyrate aminotransferase / (S)-3-amino-2-methylpropionate transaminase / 5-aminovalerate transaminase: gabT (GN242_08300), GN242_08410.
  beta-Alanine => Pantothenate. ATP + (R)-Pantoate + beta-Alanine <=> AMP + Diphosphate + Pantothenate (R02473, EC 6.3.2.1). Catalysed by pantoate--beta-alanine ligase: panC (GN242_17300).
  L-Aspartate => beta-Alanine. L-Aspartate <=> beta-Alanine + CO2 (R00489, EC 4.1.1.11). Catalysed by aspartate 1-decarboxylase: panD (GN242_17305).
  3-Aminopropanal => beta-Alanine. 3-Aminopropanal + NAD+ + H2O <=> beta-Alanine + NADH + H+ (R00904, EC 1.2.1.3). Catalysed by aldehyde dehydrogenase (NAD+): GN242_08245.
  4-Aminobutyraldehyde => 4-Aminobutanoate. 4-Aminobutyraldehyde + NAD+ + H2O <=> 4-Aminobutanoate + NADH + H+ (R02549, EC 1.2.1.3). Catalysed by aldehyde dehydrogenase (NAD+): GN242_08245.
